A KEGG organism pathway
Organism: Candidatus Giovannonibacteria bacterium NC_groundwater_467_Ag_B-0.1um_47_26 (Prokaryotes > Bacteria > Bacteria incertae sedis > Bacteria candidate phyla)
The steps and any description are KEGG's general ones. This genome's genes are matched to them by orthology.
Only part of this genome's gene assignments is listed here.

[Reactions]
  alpha-D-Galactose 1-phosphate <=> UDP-alpha-D-galactose. UDP-glucose + alpha-D-Galactose 1-phosphate <=> D-Glucose 1-phosphate + UDP-alpha-D-galactose (R00955, EC 2.7.7.12). Catalysed by UDPglucose--hexose-1-phosphate uridylyltransferase: HYW15_00125.

The pathway described above: Amino sugar and nucleotide sugar metabolism - Candidatus Giovannonibacteria bacterium NC_groundwater_467_Ag_B-0.1um_47_26
KEGG pathway gbg00520
Class: Metabolism > Glycan biosynthesis and metabolism
